Organism: Magnolia biondii
Source: MapMan bin assignment (PLAZA 5.0)

Genes assigned to this bin (1):
- MBI03_g33030_MAGBIO

MapMan bin: RNA biosynthesis > RNA polymerase II-dependent transcription > transcription initiation > TFIIh basal transcription factor complex > core module > component TFB4
Identifier: 15.3.3.5.1.6
Parent bin: RNA biosynthesis > RNA polymerase II-dependent transcription > transcription initiation > TFIIh basal transcription factor complex > core module
